Organism: Paenirhodobacter huangdaonensis. Proteins placed by automatic annotation (unreviewed entries).

Member: thymidylate synthase (FAD) (EC 2.1.1.148). Genes: thyX (EOW66_14170, A0A3S4MFT5)
  dUMP + (6R)-5,10-methylene-5,6,7,8-tetrahydrofolate + NADPH + H(+) = dTMP + (6S)-5,6,7,8-tetrahydrofolate + NADP(+) [RHEA:29043]

Pathway: dTTP biosynthesis (pyrimidine metabolism) in Paenirhodobacter huangdaonensis.
